Organism: Lolium perenne
Source: MapMan bin assignment (PLAZA 5.0)

Genes assigned to this bin (1):
- V3.Lp_chr3_0G18554

MapMan bin: Nucleotide metabolism > pyrimidines > catabolism > dihydopyrimidine aminohydrolase (PYD2)
Identifier: 6.2.4.4
Parent bin: Nucleotide metabolism > pyrimidines > catabolism
